Organism: Rattus norvegicus (translated from human by orthology)
Evidence: text mining, prediction, high-throughput screens or automatic expansion of pathway diagrams; not curated as such by hand

Text-mined or predicted regulation:
A6HC66 regulates transcription of [this gene product] [PAZAR, DoRothEA confidence D; PMID 21447827]
Nrf1 induces transcription of [this gene product] [ExTRI; PMID 23939472]
Transcription factors without a cited paper, each regulates transcription of [this gene product]: A0A8I5ZMQ8, E2f4, Mitf [PAZAR, DoRothEA confidence D]; Terf2 [ReMap, DoRothEA confidence D]

Target: Retreg3
Identifier: B2GV94